Organism: Mycetohabitans rhizoxinica HKI 454, genome GCF_000198775.1 (Betaproteobacteria); 2 of 2 orthologous groups of one pathway present.

- AceA, Isocitrate lyase (COG2224; EC 4.1.3.1): RBRH_RS13705 (WP_013428678.1, 435 aa)
- AceB, Malate synthase (COG2225; EC 2.3.3.9): RBRH_RS13715 (WP_013428680.1, 531 aa)

Pathway or system: TCA cycle, glyoxylate bypass.
